Pathway: Styrene degradation - Rhodococcus koreensis
KEGG pathway rko00643
Organism: Rhodococcus koreensis (Prokaryotes > Bacteria > Actinomycetota > Rhodococcus)
The steps and any description are KEGG's general ones. This genome's genes are matched to them by orthology.
Class: Metabolism > Xenobiotics biodegradation and metabolism

## Reactions
- Homogentisate => 4-Maleylacetoacetate. Homogentisate + Oxygen <=> 4-Maleylacetoacetate (R02519, EC 1.13.11.5). Catalysed by homogentisate 1,2-dioxygenase: JWS14_12040, JWS14_45925.
- 4-Fumarylacetoacetate => Fumarate + Acetoacetate. Acetoacetate + Fumarate <=> 4-Fumarylacetoacetate + H2O (R01364, EC 3.7.1.2). Catalysed by fumarylacetoacetase: fahA (JWS14_12030).
- Acrylic acid => Propenoyl-CoA. Acetyl-CoA + Acrylic acid <=> Acetate + Propenoyl-CoA (R05509, EC 2.8.3.12). Catalysed by glutaconate CoA-transferase, subunit A: JWS14_23540; glutaconate CoA-transferase, subunit B: JWS14_23545.
- Lactoyl-CoA => (S)-Lactate. Lactoyl-CoA + Acetate <=> (S)-Lactate + Acetyl-CoA (R05508, EC 2.8.3.1). Catalysed by propionate CoA-transferase: JWS14_12595.
- Acrylonitrile => Acrylamide. Acrylamide <=> Acrylonitrile + H2O (R05379, EC 4.2.1.84). Catalysed by nitrile hydratase subunit alpha: nthA (JWS14_16530); nitrile hydratase subunit beta: nthB (JWS14_16525).
- Acrylamide => Acrylic acid. Acrylic acid + Ammonia <=> Acrylamide + H2O (R05551, EC 3.5.1.4). Catalysed by amidase: JWS14_06405, JWS14_16550, JWS14_18410, JWS14_21465, JWS14_21960, JWS14_23825, JWS14_26510, JWS14_26680, JWS14_32895, JWS14_40520, JWS14_48915, JWS14_48930, JWS14_48940.
- Phenylacetaldehyde => Phenylacetic acid. Phenylacetaldehyde + NAD+ + H2O <=> Phenylacetic acid + NADH + H+ (R02536, EC 1.2.1.39). Catalysed by phenylacetaldehyde dehydrogenase: JWS14_13110, JWS14_15965, JWS14_38135, JWS14_38960.
- Phenylacetonitrile => 2-Phenylacetamide. Phenylacetonitrile + H2O <=> 2-Phenylacetamide (R07854, EC 4.2.1.84). Catalysed by nitrile hydratase subunit alpha: nthA; nitrile hydratase subunit beta: nthB.
- 2-Phenylacetamide => Phenylacetic acid. 2-Phenylacetamide + H2O <=> Phenylacetic acid + Ammonia (R02540, EC 3.5.1.4). Catalysed by amidase: JWS14_06405, JWS14_16550, JWS14_18410, JWS14_21465, JWS14_21960, JWS14_23825, JWS14_26510, JWS14_26680, JWS14_32895, JWS14_40520, JWS14_48915, JWS14_48930, JWS14_48940.
- Phenylacetonitrile => Phenylacetic acid. Phenylacetonitrile + 2 H2O <=> Phenylacetic acid + Ammonia (R07855, EC 3.5.5.1). Catalysed by nitrilase: JWS14_00640.

## Compounds on the reference map, across all species
Fumarate; Acetoacetate; (S)-Lactate; Acrylic acid; Homogentisate; 2-Hydroxy-2,4-pentadienoate; Phenylacetaldehyde; Lactoyl-CoA; Propenoyl-CoA; 4-Maleylacetoacetate; 4-Fumarylacetoacetate; Acrylamide; Acrylonitrile; 2-Phenylacetamide; 3-Hydroxyphenylacetate; 2-Hydroxyphenylacetate; Styrene; Styrene-cis-2,3-dihydrodiol; 3-Vinylcatechol; Phenylacetic acid; 2-Hydroxy-6-oxoocta-2,4,7-trienoate; Phenylacetonitrile; (Z)-Phenylacetaldehyde oxime; (S)-2-Phenyloxirane

## Related pathways
- Citrate cycle (TCA cycle); Phenylalanine metabolism; Benzoate degradation; Pyruvate metabolism; Propanoate metabolism
